One subsystem of EMBL GEMs Lentibacillus jeotgali Grbi, a genome-scale metabolic model of Lentibacillus jeotgali Grbi: 13 reactions and 16 genes.
The model file names no subsystems; reactions are grouped by the subsystem or pathway that their identifiers have in BiGG, VMH, KEGG or MetaCyc, so a group may be only a fragment of its pathway.

- L-Alanine + Glyoxylate <=> Glycine + Pyruvate in the cytosol. Alanine glyoxylate aminotransferase  irreversible (EC 2.6.1.44), encoded by WP_010529739.1.
- L-Serine + 5,6,7,8-Tetrahydrofolate <=> Glycine + H2O + 5,10-Methylenetetrahydrofolate in the cytosol. Glycine hydroxymethyltransferase, reversible (EC 2.1.2.1), encoded by WP_010531577.1.
- Acetyl-CoA + Glycine <=> L-2-Amino-3-oxobutanoate + Coenzyme A in the cytosol. Glycine C-acetyltransferase (EC 2.3.1.37), encoded by WP_010531500.1.
- Nicotinamide adenine dinucleotide phosphate + D-Serine <=> 2-Aminomalonate semialdehyde + H+ + Nicotinamide adenine dinucleotide phosphate - reduced in the cytosol. D-serine dehydrogenase, encoded by WP_010529568.1.
- Nicotinamide adenine dinucleotide phosphate + L-Serine <=> 2-Aminomalonate semialdehyde + H+ + Nicotinamide adenine dinucleotide phosphate - reduced in the cytosol. L-serine dehydrogenase (EC 1.1.1.276), encoded by WP_010529568.1.
- ATP + (R)-Glycerate => D-Glycerate 2-phosphate + ADP + H+ in the cytosol. Glycerate kinase (EC 2.7.1.31), encoded by WP_010530107.1 or WP_010532065.1.
- 3-Phospho-D-glycerate + Nicotinamide adenine dinucleotide => 3-Phosphohydroxypyruvate + H+ + Nicotinamide adenine dinucleotide - reduced in the cytosol. Phosphoglycerate dehydrogenase (EC 1.1.1.95), encoded by WP_010529738.1 or WP_010531959.1.
- 3-Phosphohydroxypyruvate + L-Glutamate => 2-Oxoglutarate + O-Phospho-L-serine in the cytosol. Phosphoserine transaminase (EC 2.6.1.52), no gene assigned.
- H2O + O-Phospho-L-serine => Phosphate + L-Serine in the cytosol. Phosphoserine phosphatase (L-serine) (EC 3.1.3.3), encoded by WP_010529418.1.
- L-Serine => Ammonium + Pyruvate in the cytosol. L-serine deaminase (EC 4.3.1.19), encoded by WP_010532013.1 or (WP_010530621.1 and WP_010530622.1).
- H2O + O2 + Sarcosine => Formaldehyde + Glycine + Hydrogen peroxide in the cytosol. Sarcosine oxidase (EC 1.5.3.1), encoded by WP_010531872.1 or WP_010531923.1.
- D-Serine => Ammonium + Pyruvate in the cytosol. D-serine deaminase (EC 4.3.1.18), encoded by WP_010530749.1.
- Nicotinamide adenine dinucleotide + L-Threonine => L-2-Amino-3-oxobutanoate + H+ + Nicotinamide adenine dinucleotide - reduced in the cytosol. L-threonine dehydrogenase (EC 1.1.1.103), encoded by WP_029329150.1.

Genes: WP_010529739.1, WP_010529568.1, WP_010531577.1, WP_010531500.1, WP_010530107.1, WP_010532065.1, WP_010529738.1, WP_010531959.1, WP_010529418.1, WP_010531872.1, WP_010531923.1, WP_010530749.1, WP_010532013.1, WP_010530621.1, WP_010530622.1, WP_029329150.1

Subsystem: Glycine and Serine Metabolism